AGORA2 Curtobacterium flaccumfaciens MEB126: Heme synthesis
Organism: Curtobacterium flaccumfaciens MEB126
10 reactions and 8 genes.

1. glutamate-1-semialdehyde aminotransferase (G1SAT), EC 5.4.3.8
   L-Glutamate 1-semialdehyde ⇌ 5-Amino-4-oxopentanoate  (cytosol)
   Genes: Curtobacterium_flaccumfaciens_MEB126__.RAST.CDS.3535
   MetaNetX MNXR2422

2. Porphobilinogen Synthase (PPBNGS), EC 4.2.1.24
   2 5-Amino-4-oxopentanoate → 2 H2O + H+ + Porphobilinogen  (cytosol)
   Genes: Curtobacterium_flaccumfaciens_MEB126__.RAST.CDS.3536
   Rhea 24067; KEGG R00036; MetaNetX MNXR103095

3. Hydroxymethylbilane Synthase (HMBS), EC 2.5.1.61, 4.3.1.8
   H2O + 4 Porphobilinogen → Hydroxymethylbilane + 4 Ammonium  (cytosol)
   Genes: Curtobacterium_flaccumfaciens_MEB126__.RAST.CDS.3538
   Rhea 13188; KEGG R00084; MetaNetX MNXR100658

4. Uroporphyrinogen-Iii Synthase (UPP3S), EC 4.2.1.75
   Hydroxymethylbilane → H2O + Uroporphyrinogen III  (cytosol)
   KEGG R03165; MetaNetX MNXR105139

5. Uroporphyrinogen Decarboxylase (Uroporphyrinogen Iii) (UPPDC1), EC 4.1.1.37
   4 H+ + Uroporphyrinogen III → 4 CO2 + Coproporphyrinogen III  (cytosol)
   Genes: Curtobacterium_flaccumfaciens_MEB126__.RAST.CDS.3545
   KEGG R03197; MetaNetX MNXR105140

6. Coproporphyrinogen Oxidase (O2 Required) (CPPPGO), EC 1.3.3.3
   Coproporphyrinogen III + 2 H+ + O2 → 2 CO2 + 2 H2O + Protoporphyrinogen IX  (cytosol)
   Genes: Curtobacterium_flaccumfaciens_MEB126__.RAST.CDS.2129
   Rhea 18260; KEGG R03220; MetaNetX MNXR96880

7. protoporphyrin hydrolase (PPPH), EC 1.3.3.4
   3 O2 + 2 Protoporphyrinogen IX → 6 H2O + 2 Protoporphyrin  (cytosol)
   Genes: Curtobacterium_flaccumfaciens_MEB126__.RAST.CDS.3544
   MetaNetX MNXR69777

8. Ferrochelatase, Cytosol (FCLTc)
   Fe2+ + Protoporphyrin → 2 H+ + Protoheme  (cytosol)
   Genes: Curtobacterium_flaccumfaciens_MEB126__.RAST.CDS.3539
   MetaNetX MNXR70157

9. Heme O synthase (HEMEOS), EC 2.5.1.-
   Farnesyl diphosphate + H2O + Protoheme → Heme O + Diphosphate  (cytosol)
   Genes: Curtobacterium_flaccumfaciens_MEB126__.RAST.CDS.2982
   MetaNetX MNXR83103

10. uroporphyrinogen decarboxylase (uroporphyrinogen I) (UPPDC2b), EC 4.1.1.37
   UroporphyrinogenI + 4 H+ → 4 CO2 + Coproporphyrinogen I  (cytosol)
   Genes: Curtobacterium_flaccumfaciens_MEB126__.RAST.CDS.3545
   MetaNetX MNXR5289

Genes: Curtobacterium_flaccumfaciens_MEB126__.RAST.CDS.2129, Curtobacterium_flaccumfaciens_MEB126__.RAST.CDS.3539, Curtobacterium_flaccumfaciens_MEB126__.RAST.CDS.3535, Curtobacterium_flaccumfaciens_MEB126__.RAST.CDS.2982, Curtobacterium_flaccumfaciens_MEB126__.RAST.CDS.3538, Curtobacterium_flaccumfaciens_MEB126__.RAST.CDS.3536, Curtobacterium_flaccumfaciens_MEB126__.RAST.CDS.3544, Curtobacterium_flaccumfaciens_MEB126__.RAST.CDS.3545